DTTP biosynthesis in Yoonia sediminilitoris

Class: Pyrimidine metabolism. Proteins placed by automatic annotation (unreviewed entries).

Member: thymidylate synthase (EC 2.1.1.45). Genes: thyA (C8N45_10392, A0A2T6KJU7)
  dUMP + (6R)-5,10-methylene-5,6,7,8-tetrahydrofolate = 7,8-dihydrofolate + dTMP [RHEA:12104]
